7,8-dihydroneopterin triphosphate biosynthesis in Brucella daejeonensis

Class: Cofactor biosynthesis. Proteins placed by automatic annotation (unreviewed entries).

Sub-pathway: 7,8-dihydroneopterin triphosphate from GTP
Step 1 of 1: GTP cyclohydrolase I (EC 3.5.4.16). Genes: folE (FHS76_003381, A0A7W9AZS5)
  GTP + H2O = 7,8-dihydroneopterin 3'-triphosphate + formate + H(+) [RHEA:17473]
